Organism: Qingshengfaniella alkalisoli. Proteins placed by automatic annotation (unreviewed entries).

Other members. Genes: puuE (FPZ52_03830, A0A5B8I626)

Pathway: urate degradation (purine metabolism) in Qingshengfaniella alkalisoli.
